# Basal transcription factors - Humulus lupulus (common hop)
KEGG pathway hlp03022
Organism: Humulus lupulus (common hop) (Eukaryotes > Plants > Eudicots > Hemp family)
Projected from a reference pathway through KEGG orthologs, so not all of it need apply to this organism.
Only part of this genome's gene assignments is listed here.
Class: Genetic Information Processing > Transcription

## Genes
133831188: cyclin-dependent kinase 7 [K02202; EC 2.7.11.22, 2.7.11.23]
133803540: transcription initiation factor TFIIA small subunit [K03123]
133781941: transcription initiation factor TFIID subunit 1 [K03125; EC 2.3.1.48, 2.7.11.1]
133831325: transcription initiation factor TFIID subunit 12 [K03126]
133804436: transcription initiation factor TFIID subunit 13 [K03127]
133830855: transcription initiation factor TFIID subunit 2 [K03128]
133790270: transcription initiation factor TFIID subunit 4 [K03129]
133790692: transcription initiation factor TFIID subunit 5-like isoform X1 [K03130]
133803373: transcription initiation factor TFIID subunit 5-like isoform X1 [K03130]
133830296: transcription initiation factor TFIID subunit 11 [K03135]
133834375: transcription initiation factor TFIIE subunit alpha [K03136]
133797192: transcription initiation factor TFIIE subunit beta [K03137]
133794825: transcription initiation factor TFIIF subunit alpha [K03138]
133783450: transcription initiation factor TFIIH subunit 1 [K03141]
133788524: transcription initiation factor TFIIH subunit 2 [K03142]
133802404: transcription initiation factor TFIIH subunit 4 [K03144]
133790941: cyclin H [K06634]
133782991: CDK-activating kinase assembly factor MAT1 [K10842]
133778464: DNA excision repair protein ERCC-3 [K10843; EC 5.6.2.4]
133792046: DNA excision repair protein ERCC-2 [K10844; EC 5.6.2.3]
133778272: TFIIH basal transcription factor complex TTD-A subunit [K10845]
